Organism: Halomonas cerina. Proteins placed by automatic annotation (unreviewed entries).

Member: glutathione gamma-glutamate hydrolase (EC 3.4.19.13); gamma-glutamyltransferase (EC 2.3.2.2). Genes: FHR94_000213 (A0A839V5E3)
  an S-substituted glutathione + H2O = an S-substituted L-cysteinylglycine + L-glutamate [RHEA:59468]
  an N-terminal (5-L-glutamyl)-[peptide] + an alpha-amino acid = 5-L-glutamyl amino acid + an N-terminal L-alpha-aminoacyl-[peptide] [RHEA:23904]
  glutathione + H2O = L-cysteinylglycine + L-glutamate [RHEA:28807]

Pathway: glutathione metabolism (sulfur metabolism) in Halomonas cerina.
